protein > postranslational modification;protein > synthesis > ribosome biogenesis > pre-rRNA processing and modifications > misc
Chlamydomonas reinhardtii, MapMan bin assignment (MapMan 3, JGI v5.5)

Parent bin: protein > postranslational modification;protein > synthesis > ribosome biogenesis > pre-rRNA processing and modifications

Genes assigned to this bin (1):
- CHLRE_13g580900v5 (uncharacterized protein)
